EMBL GEMs Ketogulonicigenium vulgare WSH 001: Exchange and demand reactions
Organism: Ketogulonicigenium vulgare WSH 001
136 reactions.

Boundary reactions, extracellular space, both ways: D-Glucose; H2O; 2',3'-Cyclic AMP; 2',3'-Cyclic CMP; 2',3'-Cyclic GMP; 2',3'-Cyclic UMP; H+; 2-Phosphoglycolate; L-Leucine; 3'-AMP; 3'-cmp; 3'-GMP; 3 Hydroxyphenylacetic acid; L-alanine-D-glutamate-meso-2,6-diaminoheptanedioate; 3'-UMP; 4-Aminobenzoate; 4-Hydroxybenzaldehyde; Chloride; Dextrin; Acetaldehyde; Acetate; Choline; N-Acetyl-D-mannosamine; Phosphate; Ammonium; Agmatine; L-Malate; D-Alanine; L-Glutamine; L-Arginine; Cys-Gly; Maltose; N-Acetyl-D-glucosamine(anhydrous)N-Acetylmuramic acid; D Arabinose; Fe3+; L-Lysine; Ornithine; L-Aspartate; L-Phenylalanine; Potassium; Methanol; Butanol; Butyrate (n-C4:0); Benzoate; Calcium; Citrate; L-Citrulline; Magnesium; Mn2+; Co2+; Zinc; Succinate; Formate; Oxalate; CO2; Coenzyme A; Cu2+; O2; L-Glutamate; Cytidine; Decanoate (n-C10:0); Deoxyribose; Phosphoethanolamine KDO(2)-lipid (A); D-Galacturonate; Ethanol; H2; Fe2+; Fe(III)dicitrate; Enterochelin; Fe-enterobactin; D-Fructose; Fumarate; Sn-Glycero-3-phosphocholine; Sn-Glycero-3-phosphoethanolamine; L-Galactonate; Reduced glutathione; D-Gluconate; Glucomannan (n=6 repeat units, glc beta-1,4 man); D-Glucuronate; Beta-1,3/1,4-glucan (Barley, n=6, Glc beta1->3,4 Glc); Beta-1,3/1,4-glucan (Barley, n=4, Glc beta1->3,4 Glc); Glycerol 3-phosphate; Glycine betaine; Glycerol 2-phosphate; Glycerol; Guanine; Hydrogen sulfide; Hexanesulfonate; 4-Hydroxyphenylacetate; 3-(3-hydroxy-phenyl)propionate; Hypoxanthine; Taurine; L-Isoleucine; Myo-Inositol; KDO(2)-lipid IV(A); Laminaribiose; D-Malate; Maltoheptaose; L-Methionine; L Methionine S oxide; L methionine R oxide; Molybdate; Nitrite; N Ribosylnicotinamide C11H15N2O5; Nitrate; Oxaloacetate; Undecaprenyl diphosphate galactose-rhamnose-mannose-abequose-acetyl; Octanoate (n-C8:0); Orotate; Phenylacetic acid; Propionate (n-C3:0); L-Prolinylglycine; Putrescine; Pyruvate; Sulfate; L-Tryptophan; L-Valine; Spermidine; Urea; D-Ribose; Salmochelin-S4-Fe-III; Salmochelin-S4; D-Sorbitol; Shikimate; Sulfite; Thiamin; Toluene; Thiosulfate; Vanillin; Vanillate; Xylotriose; D-Xylose; Xylobiose.

Boundary reactions, cytosol, leaves the system: 5'-deoxyribose; Heme O; Molybdopterin cytosine dinucleotide.